N(7)-methylguanine-tRNA biosynthesis in Flexivirga caeni

Class: tRNA modification. Proteins placed by automatic annotation (unreviewed entries).

Member: tRNA (guanine(46)-N(7))-methyltransferase (EC 2.1.1.33). Genes: trmB (EFY87_14430, A0A3M9M7J3)
  guanosine(46) in tRNA + S-adenosyl-L-methionine = N(7)-methylguanosine(46) in tRNA + S-adenosyl-L-homocysteine [RHEA:42708]
